Dimethylallyl diphosphate biosynthesis in Clostridium butyricum E4 str. BoNT E BL5262

Class: Isoprenoid biosynthesis. Proteins placed by automatic annotation (unreviewed entries).

Sub-pathway: dimethylallyl diphosphate from (2E)-4-hydroxy-3-methylbutenyl diphosphate
Step 1 of 1: 4-hydroxy-3-methylbut-2-enyl diphosphate reductase (EC 1.17.7.4). Genes: ispH (CLP_2035, C4IGM8)
  dimethylallyl diphosphate + 2 oxidized [2Fe-2S]-[ferredoxin] + H2O = (2E)-4-hydroxy-3-methylbut-2-enyl diphosphate + 2 reduced [2Fe-2S]-[ferredoxin] + 2 H(+) [RHEA:24825]
  isopentenyl diphosphate + 2 oxidized [2Fe-2S]-[ferredoxin] + H2O = (2E)-4-hydroxy-3-methylbut-2-enyl diphosphate + 2 reduced [2Fe-2S]-[ferredoxin] + 2 H(+) [RHEA:24488]
